D-alanine biosynthesis in Imtechella halotolerans K1

Class: Amino-acid biosynthesis. Proteins placed by automatic annotation (unreviewed entries).

Sub-pathway: D-alanine from L-alanine
Step 1 of 1: alanine racemase (EC 5.1.1.1). Genes: W5A_01070 (I0WJK5)
  L-alanine = D-alanine [RHEA:20249]
